Protein biosynthesis > ribosome biogenesis > small ribosomal subunit (SSU) > SSU processome > pre-40S ribosomal subunit nuclear assembly > assembly factor (SWA3/RH36)
Utricularia gibba, MapMan bin assignment (PLAZA 5.0)

Identifier: 17.1.3.2.1.14
Parent bin: Protein biosynthesis > ribosome biogenesis > small ribosomal subunit (SSU) > SSU processome > pre-40S ribosomal subunit nuclear assembly

Genes assigned to this bin (1):
- unitig_46.g18515
